A KEGG organism pathway
Organism: Pantherophis guttatus (corn snake) (Eukaryotes > Animals > Reptiles > Squamata)
Projected from a reference pathway through KEGG orthologs, so not all of it need apply to this organism.

[Interactions and regulation (reference wiring, genes placed by orthology)]
Key: -> activation, -| inhibition, => induced expression, =| repressed expression, --- binding, -+- dissociation, ..> indirect effect, -/- lost interaction, ... state change.
TGFB1 group (TGFB1, TGFB2, TGFB3, 117656993 [TGFB2]) -> TGFBR1/TGFBR2/117674410 [TGFBR2]
TGFBR1/TGFBR2/117674410 [TGFBR2] -> SMAD2/SMAD3
SMAD2/SMAD3 => 117661988 [CDKN2B]
117661988 [CDKN2B] -| the complex of CDK4/CDK6 + CCND1/CCND3/117663931 [CCND3]
the complex of CDK4/CDK6 + CCND1/CCND3/117663931 [CCND3] -| RB1/RBL1/RBL2 (phosphorylation)
RB1/RBL1/RBL2 -| E2F1 group (E2F1, E2F2, E2F3, E2F5, E2F4)
E2F1 group => MYBL2; FOXM1
MYBL2 --- LIN9 group (LIN9, LIN52, LIN54, RBBP4)
FOXM1 --- LIN9 group
CDK4/CDK6 --- CCND1/CCND3/117663931 [CCND3]
PIK3CD group (PIK3CD, PIK3CA, PIK3CB, PIK3R3, PIK3R2, PIK3R1, 117676805 [PIK3CA_B_D]) -| FOXO1/FOXO3 (indirect effect)
FOXO1/FOXO3 --- SMAD2/SMAD3
117656593 [MHC1] group (117656593 [MHC1], 117656703 [MHC1], 117656843 [MHC1], 117657868 [MHC1], 117657947 [MHC1], 117658764 [MHC1], 117658765 [MHC1], 117659656 [MHC1], 117660348 [MHC1], 117662544 [MHC1], 117668133 [MHC1], 117668135 [MHC1], 117668140 [MHC1], 117668277 [MHC1], 117668278 [MHC1], 117668279 [MHC1], 117668281 [MHC1], 117668282 [MHC1], 117668283 [MHC1], 117668284 [MHC1], 132710152 [MHC1], 132710155 [MHC1], 132710158 [MHC1], 132710159 [MHC1], 132711688 [MHC1]) => CDKN1A/117660267 [CDKN1A] (indirect effect)
CDKN1A/117660267 [CDKN1A] -| the complex of CDK2 + CCNE2/CCNE1
the complex of CDK2 + CCNE2/CCNE1 -| RB1/RBL1/RBL2 (phosphorylation)
SIRT1 -| FOXO3
FOXO3 => CDKN1A/117660267 [CDKN1A]
CDKN1A/117660267 [CDKN1A] -| the complex of CDK2 + CCNA1/CCNA2; the complex of CDK2 + CCNE2/CCNE1; the complex of CDK4/CDK6 + CCND1/CCND3/117663931 [CCND3]
the complex of CDK4/CDK6 + CCND1/CCND3/117663931 [CCND3] -| RB1/RBL1/RBL2 (phosphorylation)
the complex of CDK2 + CCNE2/CCNE1 -| RB1/RBL1/RBL2 (phosphorylation)
the complex of CDK2 + CCNA1/CCNA2 -> MYBL2 (phosphorylation)
PTEN -| Phosphatidylinositol-3,4,5-trisphosphate
Phosphatidylinositol-3,4,5-trisphosphate -> AKT1/AKT3/C10H19orf47
AKT1/AKT3/C10H19orf47 -| FOXO3; TSC2 (phosphorylation)
TSC2 -| RHEB
RHEB -> MTOR
MTOR -> TP53 (indirect effect)
TP53 => CDKN1A/117660267 [CDKN1A]
the complex of SMAD2/SMAD3 + FOXO1/FOXO3 => CDKN1A/117660267 [CDKN1A]
CDK2 --- CCNE2/CCNE1
KRAS group (KRAS, NRAS, RRAS, RRAS2, MRAS, HRAS, 117669116 [KRAS]) -> PIK3CD group; RASSF5; RAF1
KRAS group -> Hydroxyl radical/Hydrogen peroxide
PIK3CD group -> Phosphatidylinositol-3,4,5-trisphosphate
RASSF5 -> HIPK2 group (HIPK2, HIPK1, HIPK3, HIPK4); PPP1CB/PPP1CC/PPP1CA
HIPK2 group -> TP53 (phosphorylation)
PPP1CB/PPP1CC/PPP1CA -> RB1/RBL1/RBL2 (dephosphorylation)
RAF1 -> MAP2K1/MAP2K2 (phosphorylation)
MAP2K1/MAP2K2 -> MAPK3/MAPK1 (phosphorylation)
MAPK3/MAPK1 -> ETS1; MAPK13 group (MAPK13, MAPK14, MAPK12, MAPK11) (phosphorylation)
MAPK13 group -> TP53 (phosphorylation)
TP53 -> GADD45G/GADD45B/GADD45A
GADD45G/GADD45B/GADD45A -| the complex of CDK1 + CCNB1/CCNB3
Hydroxyl radical/Hydrogen peroxide -> MAP2K3/MAP2K6
MAP2K3/MAP2K6 -> MAPK13 group (phosphorylation)
the complex of RASSF5 + FBXW11/BTRC -| MDM2
MDM2 -| TP53
the complex of MRE11 + RAD50 + NBN --- RAD50
the complex of MRE11 + RAD50 + NBN -> ATM (phosphorylation)
ATM -| SQSTM1
ATM -> CHEK2/117672313 [CHEK2] (phosphorylation)
CHEK2/117672313 [CHEK2] -> TP53 (phosphorylation)
SQSTM1 -| GATA4
GATA4 => TRAF3IP2
TRAF3IP2 -> NFKB1/RELA (indirect effect)
the complex of RAD9A/RAD9B + RAD1 + HUS1 --- RAD1
the complex of RAD9A/RAD9B + RAD1 + HUS1 -> ATR (phosphorylation)
ATR -> CHEK1 (phosphorylation)
ATR -| SQSTM1
CHEK1 -> TP53 (phosphorylation)
CHEK1 -| CDC25A (phosphorylation)
CDC25A -> the complex of CDK1 + CCNB1/CCNB3; the complex of CDK2 + CCNE2/CCNE1; the complex of CDK4/CDK6 + CCND1/CCND3/117663931 [CCND3]
the complex of CDK2 + CCNE2/CCNE1 -| RB1/RBL1/RBL2 (phosphorylation)
the complex of CDK4/CDK6 + CCND1/CCND3/117663931 [CCND3] -| RB1/RBL1/RBL2 (phosphorylation)
SIRT1 -| TP53
CDK2 --- CCNA1/CCNA2
CDK1 --- CCNB1/CCNB3
Sirolimus -| MTOR
MTOR -| EIF4EBP1 (phosphorylation)
MAPKAPK2 -| ZFP36L1/ZFP36L2 (phosphorylation)
Calcium cation -> CALM1 group (CALM1, CALM2, CALML6, CALML4, CALM3, 117670285 [CALM], 117672463 [CALM]); CAPN1/CAPN11/CAPN2
CALM1 group -> PPP3CC/PPP3CA/PPP3R1
PPP3CC/PPP3CA/PPP3R1 -> NFATC1 group (NFATC1, NFATC2, NFATC3, NFATC4) (dephosphorylation)
SLC25A6/SLC25A31/SLC25A4 --- the complex of SLC25A6/SLC25A31/SLC25A4 + VDAC1/VDAC2/VDAC3 + PPID

[Genes]
117676805: phosphatidylinositol 4,5-bisphosphate 3-kinase catalytic subunit alpha isoform-like isoform X1 [K00922; EC 2.7.1.153]
PIK3CD (117678126): phosphatidylinositol 4,5-bisphosphate 3-kinase catalytic subunit delta isoform [K00922; EC 2.7.1.153]
PIK3CA (117678169): phosphatidylinositol 4,5-bisphosphate 3-kinase catalytic subunit alpha isoform [K00922; EC 2.7.1.153]
PIK3CB (117678406): phosphatidylinositol 4,5-bisphosphate 3-kinase catalytic subunit beta isoform [K00922; EC 2.7.1.153]
PTEN (117670637): phosphatidylinositol 3,4,5-trisphosphate 3-phosphatase and dual-specificity protein phosphatase PTEN [K01110; EC 3.1.3.16, 3.1.3.48, 3.1.3.67]
CAPN1 (117669752): calpain-1 catalytic subunit [K01367; EC 3.4.22.52]
CAPN11 (117671847): calpain-11 [K01367; EC 3.4.22.52]
CDK1 (117676111): cyclin-dependent kinase 1 [K02087; EC 2.7.11.22, 2.7.11.23]
CDK4 (117662680): cyclin-dependent kinase 4 [K02089; EC 2.7.11.22]
CDK6 (117655086): cyclin-dependent kinase 6 isoform X1 [K02091; EC 2.7.11.22]
CALM1 (117665909): calmodulin-1 isoform X1 [K02183]
117670285: calmodulin-1 [K02183]
CALM2 (117671613): calmodulin-2 [K02183]
117672463: calmodulin-1-like [K02183]
CALML6 (117675835): calmodulin-like protein 6 [K02183]
CALML4 (117676189): calmodulin-like protein 4 [K02183]
CALM3 (117677786): calmodulin-3 [K02183]
CDK2 (117662884): cyclin-dependent kinase 2 [K02206; EC 2.7.11.22]
CHEK1 (117668192): serine/threonine-protein kinase Chk1 isoform X2 [K02216; EC 2.7.11.1]
NFKB1 (117679890): nuclear factor NF-kappa-B p105 subunit isoform X1 [K02580]
PIK3R3 (117664160): phosphatidylinositol 3-kinase regulatory subunit gamma [K02649]
PIK3R2 (117677371): phosphatidylinositol 3-kinase regulatory subunit beta isoform X1 [K02649]
PIK3R1 (117679253): phosphatidylinositol 3-kinase regulatory subunit alpha isoform X1 [K02649]
ETS1 (117668204): protein C-ets-1 isoform X2 [K02678]
RAD1 (117680001): cell cycle checkpoint protein RAD1 [K02830; EC 3.1.11.2]
HRAS (117665176): GTPase HRas [K02833]
FBXW11 (117674329): F-box and WD-40 domain protein 1/11 [K03362]
BTRC (117678631): F-box and WD-40 domain protein 1/11 [K03362]
CAPN2 (117671750): calpain-2 catalytic subunit [K03853; EC 3.4.22.53]
SERPINE1 (117673437): plasminogen activator inhibitor 1 [K03982]
PPP3CC (117674741): serine\/threonine-protein phosphatase 2B catalytic subunit gamma isoform isoform X1 [K04348; EC 3.1.3.16]
PPP3CA (117679888): protein phosphatase 3 catalytic subunit alpha isoform X1 [K04348; EC 3.1.3.16]
RAF1 (117677681): RAF proto-oncogene serine/threonine-protein kinase isoform X1 [K04366; EC 2.7.11.1]
MAP2K1 (117676177): dual specificity mitogen-activated protein kinase kinase 1 [K04368; EC 2.7.12.2]
MAP2K2 (117656242): dual specificity mitogen-activated protein kinase kinase 2 [K04369; EC 2.7.12.2]
MAPK3 (117666745): mitogen-activated protein kinase 3 [K04371; EC 2.7.11.24]
MAPK1 (117676368): mitogen-activated protein kinase 1 [K04371; EC 2.7.11.24]
MYC (117668415): myc proto-oncogene protein [K04377]
TGFBR2 (117656107): TGF-beta receptor type-2 isoform X1 [K04388; EC 2.7.11.30]
117674410: TGF-beta receptor type-2-like [K04388; EC 2.7.11.30]
GADD45G (117661348): growth arrest and DNA-damage-inducible protein [K04402]
GADD45B (117670583): growth arrest and DNA-damage-inducible protein [K04402]
GADD45A (117674971): growth arrest and DNA-damage-inducible protein [K04402]
MAP2K3 (117676778): dual specificity mitogen-activated protein kinase kinase 3 isoform X1 [K04432; EC 2.7.12.2]
MAP2K6 (117662946): dual specificity mitogen-activated protein kinase kinase 6 isoform X1 [K04433; EC 2.7.12.2]
MAPK13 (117664010): mitogen-activated protein kinase 13 [K04441; EC 2.7.11.24]
MAPK14 (117664013): mitogen-activated protein kinase 14 isoform X1 [K04441; EC 2.7.11.24]
MAPK12 (117667650): mitogen-activated protein kinase 12 isoform X1 [K04441; EC 2.7.11.24]
MAPK11 (117667674): mitogen-activated protein kinase 11 [K04441; EC 2.7.11.24]
MAPKAPK2 (117663862): MAP kinase-activated protein kinase 2 [K04443; EC 2.7.11.1]
NFATC1 (117672572): nuclear factor of activated T-cells, cytoplasmic 1 isoform X1 [K04446]
TP53 (117657734): cellular tumor antigen p53 isoform X1 [K04451]
AKT1 (117666051): RAC-alpha serine/threonine-protein kinase isoform X1 [K04456; EC 2.7.11.1]
AKT3 (117671942): RAC-gamma serine\/threonine-protein kinase isoform X1 [K04456; EC 2.7.11.1]
C10H19orf47 (117677832): RAC-beta serine\/threonine-protein kinase isoform X1 [K04456; EC 2.7.11.1]
SMAD2 (117655967): mothers against decapentaplegic homolog 2 [K04500]
CCND1 (117665432): G1/S-specific cyclin-D1 [K04503]
TGFBR1 (117664921): TGF-beta receptor type-1 [K04674; EC 2.7.11.30]
RBL1 (117663704): retinoblastoma-like protein 1 [K04681]
E2F5 (117668468): transcription factor E2F5 [K04682]
E2F4 (117670510): transcription factor E2F4 [K04682]
117661988: cyclin-dependent kinase inhibitor 2A-like [K04685]
ATM (117661064): LOW QUALITY PROTEIN: serine-protein kinase ATM [K04728; EC 2.7.11.1]
RELA (117669743): transcription factor p65 [K04735]
CACNA1D (117677102): voltage-dependent calcium channel L type alpha-1D [K04851]
ITPR1 (117673926): inositol 1,4,5-trisphosphate receptor type 1 isoform X1 [K04958]
ITPR2 (117668319): inositol 1,4,5-trisphosphate receptor type 2 isoform X1 [K04959]
ITPR3 (117663981): inositol 1,4,5-trisphosphate receptor type 3 [K04960]
TRPV4 (117672296): transient receptor potential cation channel subfamily V member 4 [K04973]
132711941: transient receptor potential cation channel subfamily V member 4 [K04973]
TRPM7 (117675751): transient receptor potential cation channel subfamily M member 7 isoform X1 [K04982; EC 2.7.11.1]
IL6 (117655168): interleukin-6 [K05405]
VDAC1 (117656120): voltage-dependent anion-selective channel protein 1 isoform X1 [K05862]
SLC25A6 (117673791): ADP/ATP translocase 3 [K05863]
SLC25A31 (117680183): ADP/ATP translocase 4 [K05863]
SLC25A4 (117680210): ADP/ATP translocase 1 [K05863]
PPID (117674708): peptidyl-prolyl cis-trans isomerase D isoform X1 [K05864; EC 5.2.1.8]
CCNB1 (117679257): G2/mitotic-specific cyclin-B1 [K05868]
PPP3R1 (117674438): calcineurin subunit B type 1 isoform X2 [K06268]
PPP1CB (117671800): serine\/threonine-protein phosphatase PP1-beta catalytic subunit [K06269; EC 3.1.3.16]
PPP1CC (117672240): serine\/threonine-protein phosphatase PP1-gamma catalytic subunit isoform X1 [K06269; EC 3.1.3.16]
PPP1CA (117675344): serine\/threonine-protein phosphatase PP1-alpha catalytic subunit [K06269; EC 3.1.3.16]
RB1 (117671148): retinoblastoma-associated protein isoform X1 [K06618]
E2F3 (117672535): transcription factor E2F3 [K06620]
117660267: cyclin-dependent kinase inhibitor 1A [K06625]
CDKN1A (117663994): cyclin-dependent kinase inhibitor 1A [K06625]
CCNE2 (117668515): G1/S-specific cyclin-E1 [K06626]
CCNE1 (117670517): G1/S-specific cyclin-E1 [K06626]
CCNA1 (117662096): cyclin-A [K06627]
CCNA2 (117680175): cyclin-A [K06627]
ATR (117678330): serine/threonine-protein kinase ATR isoform X2 [K06640; EC 2.7.11.1]
117672313: serine/threonine-protein kinase Chk2 isoform X1 [K06641; EC 2.7.11.1]
CHEK2 (132711948): serine/threonine-protein kinase Chk2-like isoform X1 [K06641; EC 2.7.11.1]
MDM2 (117655615): E3 ubiquitin-protein ligase Mdm2 isoform X1 [K06643; EC 2.3.2.27]
CDC25A (117673238): LOW QUALITY PROTEIN: M-phase inducer phosphatase 1-like [K06645; EC 3.1.3.48]
117656593: H-2 class I histocompatibility antigen, Q9 alpha chain-like [K06751]
117656703: H-2 class I histocompatibility antigen, Q9 alpha chain-like [K06751]
117656843: major histocompatibility complex class I-related gene protein-like isoform X1 [K06751]
117657868: class I histocompatibility antigen, F10 alpha chain-like [K06751]
117657947: H-2 class I histocompatibility antigen, Q9 alpha chain-like [K06751]
117658764: major histocompatibility complex class I-related gene protein-like [K06751]
117658765: zinc-alpha-2-glycoprotein-like isoform X1 [K06751]
117659656: major histocompatibility complex class I-related gene protein-like isoform X1 [K06751]
117660348: H-2 class I histocompatibility antigen, Q9 alpha chain-like isoform X1 [K06751]
117662544: major histocompatibility complex class I-related gene protein-like [K06751]
117668133: major histocompatibility complex class I-related gene protein-like [K06751]
117668135: major histocompatibility complex class I-related gene protein-like isoform X1 [K06751]
117668140: major histocompatibility complex class I-related gene protein-like [K06751]
117668277: major histocompatibility complex class I-related gene protein-like [K06751]
117668278: class I histocompatibility antigen, F10 alpha chain-like isoform X3 [K06751]
117668279: H-2 class I histocompatibility antigen, Q9 alpha chain-like [K06751]
117668281: H-2 class I histocompatibility antigen, Q9 alpha chain-like [K06751]
117668282: H-2 class I histocompatibility antigen, Q9 alpha chain-like isoform X1 [K06751]
117668283: major histocompatibility complex class I-related gene protein-like [K06751]
117668284: major histocompatibility complex class I-related gene protein-like isoform X1 [K06751]
132710152: H-2 class I histocompatibility antigen, Q9 alpha chain-like [K06751]
132710155: class I histocompatibility antigen, F10 alpha chain-like [K06751]
132710158: major histocompatibility complex class I-related gene protein-like [K06751]
132710159: H-2 class I histocompatibility antigen, Q9 alpha chain-like [K06751]
132711688: class I histocompatibility antigen, F10 alpha chain-like [K06751]
FOXO1 (117674304): forkhead box protein O1 [K07201]
MTOR (117673062): serine/threonine-protein kinase mTOR isoform X1 [K07203; EC 2.7.11.1]
EIF4EBP1 (117677013): eukaryotic translation initiation factor 4E binding protein 1 [K07205]
TSC2 (117667350): tuberin isoform X1 [K07207]
RHEB (117654805): Ras homolog enriched in brain [K07208]
117669116: GTPase HRas isoform X1 [K07827]
KRAS (117679853): GTPase KRas isoform X1 [K07827]
NRAS (117663788): GTPase NRas isoform X1 [K07828]
RRAS (117664470): ras-related protein R-Ras [K07830]
RRAS2 (117665291): ras-related protein R-Ras2 [K07830]
MRAS (117668357): Ras-related protein M-Ras [K07831]
RASSF5 (117663866): Ras association domain-containing protein 5 [K08015]
HIPK2 (117655473): homeodomain-interacting protein kinase 2 isoform X1 [K08826; EC 2.7.11.1]
HIPK1 (117664249): homeodomain-interacting protein kinase 1 isoform X1 [K08826; EC 2.7.11.1]
HIPK3 (117665368): homeodomain-interacting protein kinase 3 isoform X1 [K08826; EC 2.7.11.1]
HIPK4 (117677846): homeodomain-interacting protein kinase 4 [K08826; EC 2.7.11.1]
GATA4 (117667724): transcription factor GATA-4 [K09183]
E2F2 (117663444): transcription factor E2F2 [K09389]
FOXM1 (117678900): forkhead box protein M1 isoform X2 [K09406]
FOXO3 (117660832): forkhead box protein O3 [K09408]
117665048: interleukin-8-like [K10030]
IGFBP3 (117664956): insulin-like growth factor-binding protein 3 [K10138]
117663931: G1/S-specific cyclin-D3 [K10152]
CCND3 (132711273): G1/S-specific cyclin-D3 [K10152]
RBBP4 (117663241): histone-binding protein RBBP4 [K10752]
MRE11 (117660556): double-strand break repair protein MRE11 [K10865]
RAD50 (117656381): DNA repair protein RAD50 [K10866; EC 3.6.-.-]
NBN (117668488): nibrin [K10867]
HUS1 (117664954): HUS1 checkpoint protein [K10903]
RAD9A (117675342): cell cycle checkpoint control protein RAD9A [K10994; EC 3.1.11.2]
RAD9B (117672234): cell cycle checkpoint control protein RAD9B [K10995]
SIRT1 (117678012): NAD-dependent protein deacetylase sirtuin-1 [K11411; EC 2.3.1.286]
TGFB1 (117677694): transforming growth factor beta-1 [K13375]
117656993: transforming growth factor beta-2 [K13376]
TGFB2 (117671719): transforming growth factor beta-2 [K13376]
TGFB3 (117665844): transforming growth factor beta-3 [K13377]
SQSTM1 (117655348): sequestosome-1 [K14381]
VDAC2 (117676153): voltage-dependent anion-selective channel protein 2 isoform X2 [K15040]
VDAC3 (117676050): voltage-dependent anion-selective channel protein 3 [K15041]
RBL2 (117670949): retinoblastoma-like protein 2 [K16332]
NFATC2 (117674832): nuclear factor of activated T-cells, cytoplasmic 2 isoform X2 [K17332]
NFATC3 (117670365): nuclear factor of activated T-cells, cytoplasmic 3 isoform X1 [K17333]
NFATC4 (117662172): nuclear factor of activated T-cells, cytoplasmic 4 isoform X1 [K17334]
E2F1 (117663684): transcription factor E2F1 [K17454]
ZFP36L1 (117665575): butyrate response factor [K18753]
ZFP36L2 (117671642): butyrate response factor [K18753]
MCU (117670660): calcium uniporter protein, mitochondrial [K20858]
TRAF3IP2 (117660858): adaptor protein CIKS [K21124]
MYBL2 (117663653): myb-related protein B isoform X1 [K21769]
CCNB3 (117679644): G2/mitotic-specific cyclin-B3 [K21771]
LIN9 (117671770): protein lin-9 [K21773]
LIN52 (117665814): protein lin-52 [K21775]
LIN54 (117673670): protein lin-54 [K21776]
SMAD3 (117676182): mothers against decapentaplegic homolog 3 [K23605]

The pathway described above: Cellular senescence - Pantherophis guttatus (corn snake)
KEGG pathway pgut04218
Class: Cellular Processes > Cell growth and death

Cellular senescence is a state of irreversible cellular arrest and can be triggered by a number of factors, such as telomere shortening, oncogene activation, irradiation, DNA damage and oxidative stress. It is characterized by enlarged flattened morphology, senescence-associated beta-galactosidase (SA-b-gal) activity, secretion of inflammatory cytokines, growth factors and matrix metalloproteinases, as part of the senescence-associated secretory phenotype (SASP). Cellular senescence is functionally associated with many biological processes including aging, tumor suppression, placental biology, embryonic development, and wound healing.
